Organism: Zea mays CML247
Source: MaizeGDB_E2P2_CML247 E2P2 pathway table (computationally predicted pathway/genome database)

Reaction steps:
1. glycerone phosphate + NADH + H+ => sn-glycerol 3-phosphate + NAD+ (EC 1.1.1.8)
   enzyme: glycerol-3-phosphate dehydrogenase (NAD(+)), encoded by Zm00023ab143860, Zm00023ab145550, Zm00023ab312400, Zm00023ab363340, Zm00023ab380230
   follows step 2
2. an electron-transfer quinone + sn-glycerol 3-phosphate [in] => an electron-transfer quinol + glycerone phosphate [in] (EC 1.1.5.3; location: inner membrane (sensu Gram-negative Bacteria))
   enzyme: glycerol-3-phosphate dehydrogenase, encoded by Zm00023ab431690

Genes (6): Zm00023ab143860, Zm00023ab145550, Zm00023ab312400, Zm00023ab363340, Zm00023ab380230, Zm00023ab431690

The pathway described above is: glycerol-3-phosphate shuttle

Identifier: PWY-6118
Synonyms: G3P shuttle; glycerol-3-P shuttle
Pathway class: Other
Linked pathways: glycerone phosphate -> glycolysis I (from glucose 6-phosphate)
Evidence in the reference record: computational, experimental
References: PMID 2719977

Summary (from the reference record of this pathway):
The rates of oxidation and reduction of NAD and NADH must be balanced for the continuation of both catabolism and anabolism. NADH, produced in the cytosol during glycolysis, need to be oxidized to NAD+. The net NADH oxidation process in the cell occurs primarily via mitochondrial respiration. However, NADH cannot traverse the inner mitochondrial membrane [PMID 16661409]. Therefore, cytosolic reducing equivalents must be transferred to the mitochondria through metabolite shuttles that operate between the two compartments. One such shuttle is the glycerol-3-phosphate shuttle (G3P shuttle). This shuttle involves the combined actions of a cytoplasmic glycerol-3-phosphate dehydrogenase (NAD+) (EC 1.1.1.8) and a FAD-dependent mitochondrial glycerol-3-phosphate dehydrogenase (EC 1.1.5.3). The cytosolic enzyme consumes NADH during the conversion of dihydroxyacetone phosphate to sn-glycerol-3-phosphate, which can pass through the permeable mitochondrial outer membrane. sn-glycerol-3-phosphate is then reoxidized to dihydroxyacetone phosphate at the outer surface of the inner mitochondrial membrane by the mitochondrial FAD-dependent enzyme, which donates the electrons to the mitochondrial quinone pool. The dihydroxyacetone phosphate is subsequently channeled back to the cytosol. The shuttle operates in yeast, animals and plants [PMID 16415206].
